Organism: Liquorilactobacillus mali KCTC 3596 = DSM 20444. Proteins placed by automatic annotation (unreviewed entries).

Sub-pathway: malonyl-CoA from acetyl-CoA
Step 1 of 1: biotin carboxylase (EC 6.3.4.14). Genes: FD00_GL000107 (J1F4F1)
  N(6)-biotinyl-L-lysyl-[protein] + hydrogencarbonate + ATP = N(6)-carboxybiotinyl-L-lysyl-[protein] + ADP + phosphate + H(+) [RHEA:13501]
Step 1 of 1: acetyl-CoA carboxytransferase (EC 2.1.3.15). Genes: accD (FD00_GL000108, J0L0E3), FD00_GL000109 (J1F4I5)
  N(6)-carboxybiotinyl-L-lysyl-[protein] + acetyl-CoA = N(6)-biotinyl-L-lysyl-[protein] + malonyl-CoA [RHEA:54728]

Pathway: malonyl-CoA biosynthesis (lipid metabolism) in Liquorilactobacillus mali KCTC 3596 = DSM 20444.
